Organism: Filobacillus milosensis. Proteins placed by automatic annotation (unreviewed entries).

Sub-pathway: UDP-N-acetyl-alpha-D-glucosamine from N-acetyl-alpha-D-glucosamine 1-phosphate
Step 1 of 1: UDP-N-acetylglucosamine diphosphorylase (EC 2.7.7.23); glucosamine-1-phosphate N-acetyltransferase (EC 2.3.1.157). Genes: glmU (E3U55_09445, A0A4Y8IJQ5)
  N-acetyl-alpha-D-glucosamine 1-phosphate + UTP + H(+) = UDP-N-acetyl-alpha-D-glucosamine + diphosphate [RHEA:13509]
  alpha-D-glucosamine 1-phosphate + acetyl-CoA = N-acetyl-alpha-D-glucosamine 1-phosphate + CoA + H(+) [RHEA:13725]

Pathway: UDP-N-acetyl-alpha-D-glucosamine biosynthesis (nucleotide-sugar biosynthesis) in Filobacillus milosensis.
